A KEGG organism pathway
Organism: Yersinia intermedia (Prokaryotes > Bacteria > Enterobacteria > Yersinia)
Projected from a reference pathway through KEGG orthologs, so not all of it need apply to this organism.

Reactions:
Propenoyl-CoA <=> 3-Hydroxypropionyl-CoA. 3-Hydroxypropionyl-CoA <=> Propenoyl-CoA + H2O (R03045, EC 4.2.1.17). Catalysed by 3-hydroxyacyl-CoA dehydrogenase / enoyl-CoA hydratase / 3-hydroxybutyryl-CoA epimerase: fadJ (CH53_438); 3-hydroxyacyl-CoA dehydrogenase / enoyl-CoA hydratase / 3-hydroxybutyryl-CoA epimerase / enoyl-CoA isomerase: fadB (CH53_2071).
3-Oxopropanoate => Acetyl-CoA. 3-Oxopropanoate + CoA + NAD+ <=> Acetyl-CoA + CO2 + NADH + H+ (R00705, EC 1.2.1.18, 1.2.1.27). Catalysed by malonate-semialdehyde dehydrogenase (acetylating) / methylmalonate-semialdehyde dehydrogenase: mmsA (CH53_1598).
3-Oxopropanoate => Acetyl-CoA. 3-Oxopropanoate + CoA + NADP+ <=> Acetyl-CoA + CO2 + NADPH + H+ (R00706, EC 1.2.1.18). Catalysed by malonate-semialdehyde dehydrogenase (acetylating) / methylmalonate-semialdehyde dehydrogenase: mmsA.
beta-Alanine => Pantothenate. ATP + (R)-Pantoate + beta-Alanine <=> AMP + Diphosphate + Pantothenate (R02473, EC 6.3.2.1). Catalysed by pantoate--beta-alanine ligase: panC (CH53_976).
L-Aspartate => beta-Alanine. L-Aspartate <=> beta-Alanine + CO2 (R00489, EC 4.1.1.11, 4.1.1.15). Catalysed by aspartate 1-decarboxylase: panD (CH53_978); glutamate decarboxylase: CH53_48.

This pathway is beta-Alanine metabolism - Yersinia intermedia.
KEGG pathway yin00410
Class: Metabolism > Metabolism of other amino acids
